FAD biosynthesis in Alkalispirillum mobile

Class: Cofactor biosynthesis. Proteins placed by automatic annotation (unreviewed entries).

Sub-pathway: FAD from FMN
Step 1 of 1: FAD synthase (EC 2.7.7.2); riboflavin kinase (EC 2.7.1.26). Genes: DFR31_1731 (A0A498BXT9)
  FMN + ATP + H(+) = FAD + diphosphate [RHEA:17237]
  riboflavin + ATP = FMN + ADP + H(+) [RHEA:14357]
